EMBL GEMs Tenacibaculum ovolyticum DSM 18103: Glycolysis / Gluconeogenesis
Organism: Tenacibaculum ovolyticum DSM 18103
17 reactions and 21 genes.
The model file names no subsystems; reactions are grouped by the subsystem or pathway that their identifiers have in BiGG, VMH, KEGG or MetaCyc, so a group may be only a fragment of its pathway.

- D-Glycerate 2-phosphate <=> H2O + Phosphoenolpyruvate in the cytosol. Enolase (EC 4.2.1.11), encoded by WP_028887447.1.
- ADP + H+ + Phosphoenolpyruvate => ATP + Pyruvate in the cytosol. Pyruvate kinase (EC 2.7.1.40), encoded by WP_028887380.1 or WP_028887383.1.
- CoA + NAD+ + Pyruvate => Acetyl-CoA + CO2 + NADH in the cytosol. Pyruvate dehydrogenase (EC 2.3.1.12), encoded by WP_028887258.1 and WP_028888435.1 and WP_028888436.1 and WP_028890259.1.
- NAD+ + Dihydrolipolprotein => H+ + NADH + Lipoylprotein in the cytosol. Glycine-cleavage complex (EC 1.8.1.4), encoded by WP_028890259.1.
- ATP + D-Glucose => ADP + D-Glucose 6-phosphate + H+ in the cytosol. Hexokinase (D-glucose:ATP) (EC 2.7.1.2), no gene assigned.
- D-Glucose 6-phosphate <=> D-Fructose 6-phosphate in the cytosol. Glucose-6-phosphate isomerase (EC 5.3.1.9), encoded by WP_028889878.1.
- ATP + D-Fructose 6-phosphate => ADP + D-Fructose 1,6-bisphosphate + H+ in the cytosol. Phosphofructokinase (EC 2.7.1.11), encoded by WP_028889460.1.
- D-Fructose 1,6-bisphosphate <=> Dihydroxyacetone phosphate + Glyceraldehyde 3-phosphate in the cytosol. Fructose-bisphosphate aldolase (EC 4.1.2.13), encoded by WP_028887920.1.
- Dihydroxyacetone phosphate <=> Glyceraldehyde 3-phosphate in the cytosol. Triose-phosphate isomerase (EC 5.3.1.1), encoded by WP_028889889.1 or WP_028890073.1.
- Glyceraldehyde 3-phosphate + NAD+ + Phosphate <=> 3-Phospho-D-glyceroyl phosphate + H+ + NADH in the cytosol. Glyceraldehyde-3-phosphate dehydrogenase (EC 1.2.1.59), encoded by WP_028889321.1 or WP_028889458.1 or WP_043706910.1.
- 3-Phospho-D-glycerate + ATP <=> 3-Phospho-D-glyceroyl phosphate + ADP in the cytosol. Phosphoglycerate kinase (EC 2.7.2.3), encoded by WP_028889889.1.
- D-Fructose 1,6-bisphosphate + H2O => D-Fructose 6-phosphate + Phosphate in the cytosol. Fructose-bisphosphatase (EC 3.1.3.11), encoded by WP_028888723.1.
- GTP + Oxaloacetate => CO2 + GDP + Phosphoenolpyruvate in the cytosol. PEPCK re (EC 4.1.1.32), encoded by WP_028887869.1.
- D-Glycerate 2-phosphate <=> 3-Phospho-D-glycerate in the cytosol. Phosphoglycerate mutase (EC 5.4.2.12), encoded by WP_028888730.1 or WP_028890328.1.
- Glycogen + Phosphate => D-Glucose 1-phosphate in the cytosol. Glycogen phosphorylase, no gene assigned.
- ATP + D-Glucose 1-phosphate + H+ => ADPglucose + Diphosphate in the cytosol. Glucose-1-phosphate adenylyltransferase (EC 2.7.7.27), no gene assigned.
- ADPglucose => ADP + Glycogen + H+ in the cytosol. Glycogen synthase (ADPGlc) (EC 2.4.1.21), encoded by WP_028888693.1 or WP_028889744.1.

Genes: WP_028887447.1, WP_028887920.1, WP_028888723.1, WP_028889321.1, WP_028889458.1, WP_043706910.1, WP_028890259.1, WP_028888693.1, WP_028889744.1, WP_028887258.1, WP_028888435.1, WP_028888436.1, WP_028887869.1, WP_028889460.1, WP_028889878.1, WP_028889889.1, WP_028888730.1, WP_028890328.1, WP_028887380.1, WP_028887383.1, WP_028890073.1